# Citrate cycle (TCA cycle) - Allochromatium vinosum
KEGG pathway alv00020
Organism: Allochromatium vinosum (Prokaryotes > Bacteria > other Gammaproteobacteria > Allochromatium)
Projected from a reference pathway through KEGG orthologs, so not all of it need apply to this organism.
Class: Metabolism > Carbohydrate metabolism

[Citrate cycle, first carbon oxidation, oxaloacetate => 2-oxoglutarate (module M00010, complete in this genome)]
1. Oxaloacetate + Acetyl-CoA <=> Citrate. Citrate + CoA <=> Acetyl-CoA + H2O + Oxaloacetate (R00351, EC 2.3.3.1, 2.3.3.5). Catalysed by citrate synthase: Alvin_2161, Alvin_3052; 2-methylcitrate synthase: Alvin_0096.
2. Citrate <=> Isocitrate. Citrate <=> cis-Aconitate + H2O (R01325, EC 4.2.1.3). Catalysed by aconitate hydratase A / 2-methylisocitrate dehydratase: Alvin_1513. Then: Isocitrate <=> cis-Aconitate + H2O (R01900, EC 4.2.1.3). Catalysed by aconitate hydratase A / 2-methylisocitrate dehydratase: Alvin_1513. Alternatively: Citrate <=> Isocitrate (R01324, EC 4.2.1.3). Catalysed by aconitate hydratase A / 2-methylisocitrate dehydratase: Alvin_1513.
3. Isocitrate => 2-Oxoglutarate. Isocitrate + NADP+ <=> Oxalosuccinate + NADPH + H+ (R01899, EC 1.1.1.42). Catalysed by isocitrate dehydrogenase: Alvin_2218. Then: Oxalosuccinate <=> 2-Oxoglutarate + CO2 (R00268, EC 1.1.1.42). Catalysed by isocitrate dehydrogenase: Alvin_2218. Alternatively: Isocitrate + NADP+ <=> 2-Oxoglutarate + CO2 + NADPH + H+ (R00267, EC 1.1.1.42). Catalysed by isocitrate dehydrogenase: Alvin_2218.

[Pyruvate oxidation, pyruvate => acetyl-CoA (module M00307, complete in this genome)]
1. Pyruvate + Thiamin diphosphate => 2-(alpha-Hydroxyethyl)thiamine diphosphate. Pyruvate + Thiamin diphosphate <=> 2-(alpha-Hydroxyethyl)thiamine diphosphate + CO2 (R00014, EC 1.2.4.1). Catalysed by pyruvate dehydrogenase E1 component: Alvin_0805.
2. 2-(alpha-Hydroxyethyl)thiamine diphosphate + Enzyme N6-(lipoyl)lysine <=> [Dihydrolipoyllysine-residue acetyltransferase] S-acetyldihydrolipoyllysine + Thiamin diphosphate (R03270, EC 1.2.4.1). Catalysed by pyruvate dehydrogenase E1 component: Alvin_0805.
3. [Dihydrolipoyllysine-residue acetyltransferase] S-acetyldihydrolipoyllysine <=> Acetyl-CoA + Enzyme N6-(dihydrolipoyl)lysine. Acetyl-CoA + Enzyme N6-(dihydrolipoyl)lysine <=> CoA + [Dihydrolipoyllysine-residue acetyltransferase] S-acetyldihydrolipoyllysine (R02569, EC 2.3.1.12). Catalysed by pyruvate dehydrogenase E2 component (dihydrolipoyllysine-residue acetyltransferase): Alvin_0804.
Alternative to steps 1-3: Pyruvate => Acetyl-CoA. Pyruvate + CoA + NAD+ <=> Acetyl-CoA + CO2 + NADH + H+ (R00209, EC 1.2.1.104). Catalysed by pyruvate dehydrogenase E1 component: Alvin_0805; dihydrolipoyl dehydrogenase: Alvin_0803; pyruvate dehydrogenase E2 component (dihydrolipoyllysine-residue acetyltransferase): Alvin_0804. Alternatively: 2 Reduced ferredoxin + Acetyl-CoA + CO2 + 2 H+ <=> 2 Oxidized ferredoxin + Pyruvate + CoA (R01196, EC 1.2.7.1). Catalysed by pyruvate-ferredoxin/flavodoxin oxidoreductase: Alvin_0264, Alvin_1172. Alternatively: Pyruvate + CoA + Oxidized flavodoxin <=> Acetyl-CoA + CO2 + Reduced flavodoxin (R10866, EC 1.2.8.1). Catalysed by pyruvate-ferredoxin/flavodoxin oxidoreductase: Alvin_0264, Alvin_1172.
4. Enzyme N6-(dihydrolipoyl)lysine <=> Enzyme N6-(lipoyl)lysine. Enzyme N6-(dihydrolipoyl)lysine + NAD+ <=> Enzyme N6-(lipoyl)lysine + NADH + H+ (R07618, EC 1.8.1.4). Catalysed by dihydrolipoyl dehydrogenase: Alvin_0803.

[Citrate cycle (TCA cycle, Krebs cycle) (module M00009, partly present)]
1. Acetyl-CoA + Oxaloacetate <=> Citrate. Reaction R00351 (Alvin_2161, Alvin_3052, Alvin_0096), as in step 1 of module M00010.
2. Citrate <=> Isocitrate. Reaction R01325 (Alvin_1513), as in step 2 of module M00010. Then: Reaction R01900 (Alvin_1513), as in step 2 of module M00010. Alternatively: Reaction R01324 (Alvin_1513), as in step 2 of module M00010.
3. Isocitrate => 2-Oxoglutarate. Reaction R01899 (Alvin_2218), as in step 3 of module M00010. Then: Reaction R00268 (Alvin_2218), as in step 3 of module M00010. Alternatively: Reaction R00267 (Alvin_2218), as in step 3 of module M00010.
4. 2-Oxoglutarate + Enzyme N6-(lipoyl)lysine => [Dihydrolipoyllysine-residue succinyltransferase] S-succinyldihydrolipoyllysine. 2-Oxoglutarate + Thiamin diphosphate <=> 3-Carboxy-1-hydroxypropyl-ThPP + CO2 (R00621, EC 1.2.4.2). Catalysed by 2-oxoglutarate dehydrogenase E1 component: Alvin_0293. Then: 3-Carboxy-1-hydroxypropyl-ThPP + Enzyme N6-(lipoyl)lysine <=> [Dihydrolipoyllysine-residue succinyltransferase] S-succinyldihydrolipoyllysine + Thiamin diphosphate (R03316, EC 1.2.4.2). Catalysed by 2-oxoglutarate dehydrogenase E1 component: Alvin_0293. Alternatively: 2-Oxoglutarate + Enzyme N6-(lipoyl)lysine <=> [Dihydrolipoyllysine-residue succinyltransferase] S-succinyldihydrolipoyllysine + CO2 (R01700, EC 1.2.4.2). Catalysed by 2-oxoglutarate dehydrogenase E1 component: Alvin_0293.
5. [Dihydrolipoyllysine-residue succinyltransferase] S-succinyldihydrolipoyllysine <=> Succinyl-CoA + Enzyme N6-(dihydrolipoyl)lysine. Succinyl-CoA + Enzyme N6-(dihydrolipoyl)lysine <=> CoA + [Dihydrolipoyllysine-residue succinyltransferase] S-succinyldihydrolipoyllysine (R02570, EC 2.3.1.61). Catalysed by 2-oxoglutarate dehydrogenase E2 component (dihydrolipoamide succinyltransferase): Alvin_0292.
6. Enzyme N6-(dihydrolipoyl)lysine <=> Enzyme N6-(lipoyl)lysine. Reaction R07618 (Alvin_0803), as in step 4 of module M00307.
7. Succinyl-CoA <=> Succinate. ATP + Succinate + CoA <=> ADP + Orthophosphate + Succinyl-CoA (R00405, EC 6.2.1.5). Catalysed by succinyl-CoA synthetase alpha subunit: Alvin_1506; succinyl-CoA synthetase beta subunit: Alvin_1505.
8. Succinate <=> Fumarate. Quinone + Succinate <=> Hydroquinone + Fumarate (R02164, EC 1.3.5.1). Catalysed by succinate dehydrogenase flavoprotein subunit: Alvin_1961; succinate dehydrogenase iron-sulfur subunit: Alvin_1653; succinate dehydrogenase cytochrome b subunit: Alvin_1963; succinate dehydrogenase membrane anchor subunit: Alvin_1962.
9. Fumarate <=> (S)-Malate. (S)-Malate <=> Fumarate + H2O (R01082, EC 4.2.1.2). Catalysed by fumarate hydratase, class I: Alvin_0979.
10. (S)-Malate => Oxaloacetate. Reaction R00342 or R00361. No gene is listed for this step.

[Further reactions]
Oxaloacetate => Phosphoenolpyruvate. ATP + Oxaloacetate <=> ADP + Phosphoenolpyruvate + CO2 (R00341, EC 4.1.1.49). Catalysed by phosphoenolpyruvate carboxykinase (ATP): Alvin_1133.
Pyruvate => Oxaloacetate. ATP + Pyruvate + HCO3- <=> ADP + Orthophosphate + Oxaloacetate (R00344, EC 6.4.1.1). Catalysed by pyruvate carboxylase subunit A: Alvin_1669; pyruvate carboxylase subunit B: Alvin_1668.

[Modules complete in this genome]
Citrate cycle, first carbon oxidation, oxaloacetate => 2-oxoglutarate (M00010)
Gluconeogenesis, oxaloacetate => fructose-6P (M00003)
Pyruvate oxidation, pyruvate => acetyl-CoA (M00307)
